Acetoin degradation in Streptomyces piniterrae

Class: Ketone degradation. Proteins placed by automatic annotation (unreviewed entries).

Other members. Genes: FCH28_18450 (A0A4V5MK61)
